Organism: Iodobacter ciconiae H11R3, genome GCF_003952345.1 (Betaproteobacteria); 2 of 6 orthologous groups of one pathway present.

- PpsA, Phosphoenolpyruvate synthase/pyruvate phosphate dikinase (COG0574; EC 2.7.9.1;EC 2.7.9.2): EJO50_RS08125 (WP_125973167.1, 790 aa)
  pyruvate + phosphate + ATP = phosphoenolpyruvate + AMP + diphosphate + H(+); pyruvate + ATP + H2O = phosphoenolpyruvate + AMP + phosphate + 2 H(+)
- SuhB, Archaeal fructose-1,6-bisphosphatase (COG0483; EC 3.1.3.11): EJO50_RS05305 (WP_125972166.1, 258 aa), EJO50_RS07130 (WP_125972808.1, 260 aa), EJO50_RS13670 (WP_125975041.1, 266 aa)
  beta-D-fructose 1,6-bisphosphate + H2O = beta-D-fructose 6-phosphate + phosphate
Not found in this genome: PckA (COG1866), PckG (COG1274), Fbp (COG0158), FbpC (COG3855)

Pathway or system: Gluconeogenesis.
